Pathway: Fatty acid elongation - Malassezia vespertilionis
KEGG pathway mves00062
Organism: Malassezia vespertilionis (Eukaryotes > Fungi > Basidiomycetes > Malasseziomycetes)
Genes are placed on KEGG's reference pathway by orthology. The organism may not use every step.
Only part of this genome's gene assignments is listed here.
Class: Metabolism > Lipid metabolism

[Fatty acid elongation in mitochondria (module M00085, partly present)]
1. Acyl-CoA + Acetyl-CoA => 3-Oxoacyl-CoA. Acyl-CoA + Acetyl-CoA <=> CoA + 3-Oxoacyl-CoA (R00391, EC 2.3.1.16). Catalysed by acetyl-CoA acyltransferase 2: MVES1_000341 (80899848).
2. 3-Oxoacyl-CoA <=> (3S)-3-Hydroxyacyl-CoA. (3S)-3-Hydroxyacyl-CoA + NAD+ <=> 3-Oxoacyl-CoA + NADH + H+ (R01778, EC 1.1.1.35). Catalysed by 3-hydroxyacyl-CoA dehydrogenase: MVES1_000984 (80900491).
3. (3S)-3-Hydroxyacyl-CoA <=> trans-2,3-Dehydroacyl-CoA. (3S)-3-Hydroxyacyl-CoA <=> trans-2,3-Dehydroacyl-CoA + H2O (R02685, EC 4.2.1.17). Catalysed by enoyl-CoA hydratase: ECHS1 (80903160).
4. trans-2,3-Dehydroacyl-CoA => Acyl-CoA. Reaction R07162.
5. From the substrate of step 1: Butanoyl-CoA + Acetyl-CoA => 3-Oxohexanoyl-CoA. Acetyl-CoA + Butanoyl-CoA <=> CoA + 3-Oxohexanoyl-CoA (R01177, EC 2.3.1.16). Catalysed by acetyl-CoA acyltransferase 2: MVES1_000341.
6. 3-Oxohexanoyl-CoA <=> (S)-Hydroxyhexanoyl-CoA. (S)-Hydroxyhexanoyl-CoA + NAD+ <=> 3-Oxohexanoyl-CoA + NADH + H+ (R04748, EC 1.1.1.35). Catalysed by 3-hydroxyacyl-CoA dehydrogenase: MVES1_000984.
7. (S)-Hydroxyhexanoyl-CoA <=> trans-Hex-2-enoyl-CoA. (S)-Hydroxyhexanoyl-CoA <=> trans-Hex-2-enoyl-CoA + H2O (R04749, EC 4.2.1.17). Catalysed by enoyl-CoA hydratase: ECHS1.
8. trans-Hex-2-enoyl-CoA => Hexanoyl-CoA. Reaction R06985.
9. Hexanoyl-CoA + Acetyl-CoA => 3-Oxooctanoyl-CoA. Hexanoyl-CoA + Acetyl-CoA <=> CoA + 3-Oxooctanoyl-CoA (R04747, EC 2.3.1.16). Catalysed by acetyl-CoA acyltransferase 2: MVES1_000341.
10. 3-Oxooctanoyl-CoA <=> (S)-3-Hydroxyoctanoyl-CoA. (S)-3-Hydroxyoctanoyl-CoA + NAD+ <=> 3-Oxooctanoyl-CoA + NADH + H+ (R04745, EC 1.1.1.35). Catalysed by 3-hydroxyacyl-CoA dehydrogenase: MVES1_000984.
11. (S)-3-Hydroxyoctanoyl-CoA <=> trans-Oct-2-enoyl-CoA. (S)-3-Hydroxyoctanoyl-CoA <=> trans-Oct-2-enoyl-CoA + H2O (R04746, EC 4.2.1.17). Catalysed by enoyl-CoA hydratase: ECHS1.
12. trans-Oct-2-enoyl-CoA => Octanoyl-CoA. Reaction R03776.
13. Octanoyl-CoA + Acetyl-CoA => 3-Oxodecanoyl-CoA. Octanoyl-CoA + Acetyl-CoA <=> CoA + 3-Oxodecanoyl-CoA (R03778, EC 2.3.1.16). Catalysed by acetyl-CoA acyltransferase 2: MVES1_000341.
14. 3-Oxodecanoyl-CoA <=> (S)-Hydroxydecanoyl-CoA. (S)-Hydroxydecanoyl-CoA + NAD+ <=> 3-Oxodecanoyl-CoA + NADH + H+ (R04743, EC 1.1.1.35). Catalysed by 3-hydroxyacyl-CoA dehydrogenase: MVES1_000984.
15. (S)-Hydroxydecanoyl-CoA <=> trans-Dec-2-enoyl-CoA. (S)-Hydroxydecanoyl-CoA <=> trans-Dec-2-enoyl-CoA + H2O (R04744, EC 4.2.1.17). Catalysed by enoyl-CoA hydratase: ECHS1.
16. trans-Dec-2-enoyl-CoA => Decanoyl-CoA. Reaction R04753.
17. Decanoyl-CoA + Acetyl-CoA => 3-Oxododecanoyl-CoA. Decanoyl-CoA + Acetyl-CoA <=> CoA + 3-Oxododecanoyl-CoA (R04742, EC 2.3.1.16). Catalysed by acetyl-CoA acyltransferase 2: MVES1_000341.
18. 3-Oxododecanoyl-CoA <=> (S)-3-Hydroxydodecanoyl-CoA. (S)-3-Hydroxydodecanoyl-CoA + NAD+ <=> 3-Oxododecanoyl-CoA + NADH + H+ (R04741, EC 1.1.1.35). Catalysed by 3-hydroxyacyl-CoA dehydrogenase: MVES1_000984.
19. (S)-3-Hydroxydodecanoyl-CoA <=> 2-trans-Dodecenoyl-CoA. (S)-3-Hydroxydodecanoyl-CoA <=> 2-trans-Dodecenoyl-CoA + H2O (R04170, EC 4.2.1.17). Catalysed by enoyl-CoA hydratase: ECHS1.
20. 2-trans-Dodecenoyl-CoA => Lauroyl-CoA. Reaction R03856.
21. Lauroyl-CoA + Acetyl-CoA => 3-Oxotetradecanoyl-CoA. Lauroyl-CoA + Acetyl-CoA <=> CoA + 3-Oxotetradecanoyl-CoA (R03858, EC 2.3.1.16). Catalysed by acetyl-CoA acyltransferase 2: MVES1_000341.
22. 3-Oxotetradecanoyl-CoA <=> (S)-3-Hydroxytetradecanoyl-CoA. (S)-3-Hydroxytetradecanoyl-CoA + NAD+ <=> 3-Oxotetradecanoyl-CoA + NADH (R04739, EC 1.1.1.35). Catalysed by 3-hydroxyacyl-CoA dehydrogenase: MVES1_000984.
23. (S)-3-Hydroxytetradecanoyl-CoA <=> trans-Tetradec-2-enoyl-CoA. (S)-3-Hydroxytetradecanoyl-CoA <=> trans-Tetradec-2-enoyl-CoA + H2O (R04740, EC 4.2.1.17). Catalysed by enoyl-CoA hydratase: ECHS1.
24. trans-Tetradec-2-enoyl-CoA => Tetradecanoyl-CoA. Reaction R03989.
25. Tetradecanoyl-CoA + Acetyl-CoA => 3-Oxopalmitoyl-CoA. Tetradecanoyl-CoA + Acetyl-CoA <=> CoA + 3-Oxopalmitoyl-CoA (R03991, EC 2.3.1.16). Catalysed by acetyl-CoA acyltransferase 2: MVES1_000341.
26. 3-Oxopalmitoyl-CoA <=> (S)-3-Hydroxyhexadecanoyl-CoA. (S)-3-Hydroxyhexadecanoyl-CoA + NAD+ <=> 3-Oxopalmitoyl-CoA + NADH + H+ (R04737, EC 1.1.1.35). Catalysed by 3-hydroxyacyl-CoA dehydrogenase: MVES1_000984.
27. (S)-3-Hydroxyhexadecanoyl-CoA <=> trans-Hexadec-2-enoyl-CoA. (S)-3-Hydroxyhexadecanoyl-CoA <=> trans-Hexadec-2-enoyl-CoA + H2O (R04738, EC 4.2.1.17). Catalysed by enoyl-CoA hydratase: ECHS1.
28. trans-Hexadec-2-enoyl-CoA => Palmitoyl-CoA. Reaction R01278.

[Further reactions]
* Palmitoyl-CoA => Hexadecanoic acid. Palmitoyl-CoA + H2O <=> CoA + Hexadecanoic acid (R01274, EC 3.1.2.22). Catalysed by palmitoyl-protein thioesterase: MVES1_000268 (80899775).
* Malonyl-CoA + Very-long-chain acyl-CoA => Very-long-chain 3-oxoacyl-CoA. Very-long-chain acyl-CoA + Malonyl-CoA <=> Very-long-chain 3-oxoacyl-CoA + CO2 + CoA (R10825, EC 2.3.1.199). Catalysed by fatty acid elongase 3: MVES1_003626 (80903137).
* Very-long-chain 3-oxoacyl-CoA => Very-long-chain (3R)-3-hydroxyacyl-CoA. Very-long-chain (3R)-3-hydroxyacyl-CoA + NADP+ <=> Very-long-chain 3-oxoacyl-CoA + NADPH + H+ (R10826, EC 1.1.1.330). Catalysed by 17beta-estradiol 17-dehydrogenase / very-long-chain 3-oxoacyl-CoA reductase: MVES1_000508 (80900015).
* Very-long-chain (3R)-3-hydroxyacyl-CoA => Very-long-chain trans-2,3-dehydroacyl-CoA. Very-long-chain (3R)-3-hydroxyacyl-CoA <=> Very-long-chain trans-2,3-dehydroacyl-CoA + H2O (R10827, EC 4.2.1.134). Catalysed by very-long-chain (3R)-3-hydroxyacyl-CoA dehydratase: MVES1_002192 (80901699).
* Very-long-chain trans-2,3-dehydroacyl-CoA => Long-chain acyl-CoA. Very-long-chain acyl-CoA + NADP+ <=> Very-long-chain trans-2,3-dehydroacyl-CoA + NADPH + H+ (R10828, EC 1.3.1.93). Catalysed by very-long-chain enoyl-CoA reductase: TSC13 (80900633).

[Modules complete in this genome]
* Fatty acid elongation in endoplasmic reticulum (M00415)
